Fatty acid biosynthesis in Qipengyuania vulgaris

Class: Lipid metabolism. Proteins placed by automatic annotation (unreviewed entries).

Member: enoyl-[acyl-carrier-protein] reductase (NADH) (EC 1.3.1.9). Genes: fabI (GRI69_07285, A0A844XR61), GRI69_10030 (A0A844XSM8)
  a 2,3-saturated acyl-[ACP] + NAD(+) = a (2E)-enoyl-[ACP] + NADH + H(+) [RHEA:10240]
Member: beta-ketoacyl-[acyl-carrier-protein] synthase III (EC 2.3.1.180). Genes: fabH (GRI69_01645, A0A844XNE7)
  malonyl-[ACP] + acetyl-CoA + H(+) = 3-oxobutanoyl-[ACP] + CO2 + CoA [RHEA:12080]
Member: 3-hydroxyacyl-[acyl-carrier-protein] dehydratase (EC 4.2.1.59). Genes: fabA (GRI69_10040, A0A844XUE3)
  a (3R)-hydroxyacyl-[ACP] = a (2E)-enoyl-[ACP] + H2O [RHEA:13097]
Member: 3-oxoacyl-[acyl-carrier-protein] reductase (EC 1.1.1.100). Genes: fabG (GRI69_00370, A0A844XN57)
  a (3R)-hydroxyacyl-[ACP] + NADP(+) = a 3-oxoacyl-[ACP] + NADPH + H(+) [RHEA:17397]
Member: beta-ketoacyl-[acyl-carrier-protein] synthase I (EC 2.3.1.41); beta-ketoacyl-[acyl-carrier-protein] synthase II (EC 2.3.1.179). Genes: fabF (GRI69_04770, A0A844XPZ3)
  a fatty acyl-[ACP] + malonyl-[ACP] + H(+) = a 3-oxoacyl-[ACP] + holo-[ACP] + CO2 [RHEA:22836]
  (9Z)-hexadecenoyl-[ACP] + malonyl-[ACP] + H(+) = 3-oxo-(11Z)-octadecenoyl-[ACP] + holo-[ACP] + CO2 [RHEA:55040]
Other members. Genes: accB (GRI69_05270, A0A844XPX1), acpP (GRI69_04775, A0A844XQN7)
